Organism: Oryza brachyantha
Source: MapMan bin assignment (PLAZA 5.0)

Genes assigned to this bin (1):
- LOC102704117 (chlorophyll a-b binding protein 8, chloroplastic)

MapMan bin: Photosynthesis > photophosphorylation > photosystem I > LHC-I complex > component LHCa3
Identifier: 1.1.4.1.3
Parent bin: Photosynthesis > photophosphorylation > photosystem I > LHC-I complex
